Organism: Algoriphagus sanaruensis M8-2, genome GCF_001593605.1 (Bacteroidota); 15 of 17 orthologous groups of one pathway present.

- PorK, Type IX secretion system/gliding motility periplasmic component PorK/GldK, forms PorK-PorN ring (COG6063): AO498_RS01425 (WP_067542713.1, 364 aa)
- PorL, Type IX secretion system/gliding motility motor stator component PorL/GldL (COG6064): AO498_RS01420 (WP_067542710.1, 257 aa)
- PorM, Type IX secretion system/gliding motility motor rotor component PorM/GldM (COG6065): AO498_RS01415 (WP_067542707.1, 533 aa)
- PorN, Type IX secretion system/gliding motility periplasmic component PorN/GldN, forms PorK-PorN ring (COG6066): AO498_RS01410 (WP_067542704.1, 270 aa)
- PorP, Outer membrane porin, includes type IX secretion system component PorP/SprF (COG6067): AO498_RS01430 (WP_067550182.1, 323 aa), AO498_RS01870 (WP_067542971.1, 324 aa), AO498_RS02900 (WP_067543549.1, 346 aa), AO498_RS02910 (WP_236778630.1, 362 aa), AO498_RS04300 (WP_067544129.1, 310 aa), AO498_RS08010 (WP_067545757.1, 340 aa), AO498_RS10170 (WP_067546912.1, 324 aa), AO498_RS15930 (WP_067549826.1, 348 aa)
- PorT, Type IX secretion system outer membrane porin PorT/SprT, contains beta-barrel domain (COG6069): AO498_RS04235 (WP_067544104.1, 220 aa), AO498_RS04910 (WP_067544372.1, 266 aa), AO498_RS15980 (WP_067549838.1, 249 aa), AO498_RS16080 (WP_067549871.1, 186 aa), AO498_RS16335 (WP_067549963.1, 192 aa)
- PorU, Type IX secretion system sortase component PorU (COG6070): AO498_RS14720 (WP_082792258.1, 1076 aa)
- PorV, Type IX secretion system outer membrane component PorV/LptO (COG6071): AO498_RS06335 (WP_067544863.1, 358 aa), AO498_RS14725 (WP_067549329.1, 404 aa)
- PorW, Type IX secretion system component PorW/SprE, contains TPR repeats (COG6072): AO498_RS01395 (WP_067542696.1, 873 aa)
- Plug, Type IX secretion system periplasmic plug component (COG6074): AO498_RS13325 (WP_067550505.1, 422 aa)
- PorX, Response regulator PorX of type IX secretion system, combines REC and PglZ domains (COG6076): AO498_RS08140 (WP_067545823.1, 519 aa)
- SprA, Type IX secretion system outer membrane translocon component Sov/SprA (COG6073): AO498_RS14670 (WP_102135896.1, 2312 aa)
- SprB, Cell surface protein, contains SprB repeat of type IX secretion system (COG6075): AO498_RS01020 (WP_067542493.1, 523 aa), AO498_RS02905 (WP_067543550.1, 908 aa), AO498_RS09555 (WP_067546582.1, 1045 aa), AO498_RS09560 (WP_067546585.1, 1039 aa), AO498_RS13980 (WP_067548951.1, 2901 aa), AO498_RS16725 (WP_082792275.1, 668 aa)
- CTD-A, Type IX system secreted protein, contains C-terminal sorting domain type A (COG6083): AO498_RS01725 (WP_157883962.1, 941 aa), AO498_RS01730 (WP_082792173.1, 983 aa), AO498_RS01735 (WP_067542892.1, 205 aa), AO498_RS01800 (WP_067542930.1, 758 aa), AO498_RS04045 (WP_067544034.1, 939 aa), AO498_RS05175 (WP_067544462.1, 694 aa), AO498_RS05750 (WP_067550270.1, 236 aa), AO498_RS06220 (WP_192842570.1, 1669 aa), AO498_RS06340 (WP_236778641.1, 1675 aa), AO498_RS07945 (WP_067545720.1, 1159 aa), AO498_RS10475 (WP_067547066.1, 553 aa), AO498_RS12470 (WP_067548150.1, 932 aa), AO498_RS12535 (WP_102135893.1, 1012 aa), AO498_RS12545 (WP_067548189.1, 610 aa), AO498_RS16725 (WP_082792275.1, 668 aa)
- CTD-B, Type IX system secreted protein, contains C-terminal sorting domain type B (COG6085): AO498_RS01875 (WP_067542974.1, 4663 aa), AO498_RS02905 (WP_067543550.1, 908 aa), AO498_RS04295 (WP_067544127.1, 4527 aa), AO498_RS08005 (WP_067545754.1, 781 aa), AO498_RS09555 (WP_067546582.1, 1045 aa), AO498_RS09560 (WP_067546585.1, 1039 aa), AO498_RS13980 (WP_067548951.1, 2901 aa), AO498_RS15935 (WP_067549827.1, 1839 aa), AO498_RS15945 (WP_148660266.1, 1163 aa), AO498_RS16130 (WP_067549888.1, 925 aa), AO498_RS17085 (WP_067546909.1, 2743 aa)
Not found in this genome: PorQ (COG6068), CTD-C (COG6086)

Pathway or system: Type IX secretion/gliding motility system.
